MapMan bin: RNA processing > RNA modification > tRNA methylation > TRM7-TRM732/TRM734 tRNA cytidine/guanosine-methyltransferase complex
Species: Brachypodium distachyon
Database: MapMan bin assignment (PLAZA 5.0)
Identifier: 16.5.7.2
Parent bin: RNA processing > RNA modification > tRNA methylation
Child terms with annotated genes: RNA processing > RNA modification > tRNA methylation > TRM7-TRM732/TRM734 tRNA cytidine/guanosine-methyltransferase complex > component TRM7 (1); RNA processing > RNA modification > tRNA methylation > TRM7-TRM732/TRM734 tRNA cytidine/guanosine-methyltransferase complex > component TRM732 (1); RNA processing > RNA modification > tRNA methylation > TRM7-TRM732/TRM734 tRNA cytidine/guanosine-methyltransferase complex > component TRM734 (1)

RNA processing > RNA modification > tRNA methylation > TRM7-TRM732/TRM734 tRNA cytidine/guanosine-methyltransferase complex > component TRM7 (1):
LOC100824779

RNA processing > RNA modification > tRNA methylation > TRM7-TRM732/TRM734 tRNA cytidine/guanosine-methyltransferase complex > component TRM732 (1):
- LOC100824816 (thyroid adenoma-associated protein homolog)

RNA processing > RNA modification > tRNA methylation > TRM7-TRM732/TRM734 tRNA cytidine/guanosine-methyltransferase complex > component TRM734 (1):
- LOC100829848 (uncharacterized LOC100829848)
